Organism: Zea mays
Source: MapMan bin assignment (PLAZA 5.0)

Genes assigned to this bin (1):
- LOC100285441 (uncharacterized LOC100285441)

MapMan bin: Multi-process regulation > Programmed Cell Death (PCD) system > PCD suppressor protein kinase (ADI3)
Identifier: 27.2.7
Parent bin: Multi-process regulation > Programmed Cell Death (PCD) system
